AGORA2 Slackia equolifaciens DSM 24851: Peptide metabolism
Organism: Slackia equolifaciens DSM 24851
18 reactions and 3 genes.

- L-alanyl-L-aspartate + H2O <=> L-alanine + L-aspartate in the cytosol. Hydrolysis of L-alanyl-L-aspartate (EC 3.4.11.23), encoded by (Slackia_equolifaciens_DSM_24851__.RAST.CDS.2224 or Slackia_equolifaciens_DSM_24851__.RAST.CDS.563) or Slackia_equolifaciens_DSM_24851__.RAST.CDS.50. MetaNetX MNXR63966.
- L-alanyl-L-glutamine + H2O <=> L-alanine + L-glutamine in the cytosol. Hydrolysis of L-alanyl-L-glutamine (EC 3.4.11.23), encoded by (Slackia_equolifaciens_DSM_24851__.RAST.CDS.563 or Slackia_equolifaciens_DSM_24851__.RAST.CDS.2224) or Slackia_equolifaciens_DSM_24851__.RAST.CDS.50. MetaNetX MNXR63967.
- L-alanyl-L-glutamate + H2O <=> L-alanine + L-glutamate in the cytosol. Hydrolysis of L-alanyl-L-glutamate (EC 3.4.11.23), encoded by (Slackia_equolifaciens_DSM_24851__.RAST.CDS.563 or Slackia_equolifaciens_DSM_24851__.RAST.CDS.2224) or Slackia_equolifaciens_DSM_24851__.RAST.CDS.50. MetaNetX MNXR46338.
- L-alanylglycine + H2O <=> L-alanine + Glycine in the cytosol. Hydrolysis of L-alanylglycine (EC 3.4.11.23), encoded by (Slackia_equolifaciens_DSM_24851__.RAST.CDS.563 or Slackia_equolifaciens_DSM_24851__.RAST.CDS.2224) or Slackia_equolifaciens_DSM_24851__.RAST.CDS.50. MetaNetX MNXR63968.
- L-alanyl-L-histidine + H2O <=> L-alanine + L-histidine in the cytosol. Hydrolysis of L-alanyl-L-histidine (EC 3.4.11.23), encoded by (Slackia_equolifaciens_DSM_24851__.RAST.CDS.2224 or Slackia_equolifaciens_DSM_24851__.RAST.CDS.563) or Slackia_equolifaciens_DSM_24851__.RAST.CDS.50. MetaNetX MNXR63969.
- L-alanyl-L-leucine + H2O <=> L-alanine + L-leucine in the cytosol. Hydrolysis of L-alanyl-L-leucine (EC 3.4.11.23), encoded by (Slackia_equolifaciens_DSM_24851__.RAST.CDS.2224 or Slackia_equolifaciens_DSM_24851__.RAST.CDS.563) or Slackia_equolifaciens_DSM_24851__.RAST.CDS.50. MetaNetX MNXR14387.
- L-alanyl-L-threonine + H2O <=> L-alanine + L-threonine in the cytosol. Hydrolysis of L-alanyl-L-threonine (EC 3.4.11.23), encoded by (Slackia_equolifaciens_DSM_24851__.RAST.CDS.2224 or Slackia_equolifaciens_DSM_24851__.RAST.CDS.563) or Slackia_equolifaciens_DSM_24851__.RAST.CDS.50. MetaNetX MNXR80879.
- H2O + L-methionyl-L-alanine <=> L-alanine + L-methionine in the cytosol. Hydrolysis of L-methionyl-L-alanine (EC 3.4.11.23), encoded by (Slackia_equolifaciens_DSM_24851__.RAST.CDS.2224 or Slackia_equolifaciens_DSM_24851__.RAST.CDS.563) or Slackia_equolifaciens_DSM_24851__.RAST.CDS.50. MetaNetX MNXR80876.
- Glycyl-L-methionine + H2O <=> Glycine + L-methionine in the cytosol. Hydrolysis of Glycyl-L-methionine (EC 3.4.11.23), encoded by (Slackia_equolifaciens_DSM_24851__.RAST.CDS.563 or Slackia_equolifaciens_DSM_24851__.RAST.CDS.2224) or Slackia_equolifaciens_DSM_24851__.RAST.CDS.50. MetaNetX MNXR63965.
- Glycyl-L-asparagine + H2O <=> L-asparagine + Glycine in the cytosol. Hydrolysis of Glycyl-L-asparagine (EC 3.4.11.23), encoded by (Slackia_equolifaciens_DSM_24851__.RAST.CDS.563 or Slackia_equolifaciens_DSM_24851__.RAST.CDS.2224) or Slackia_equolifaciens_DSM_24851__.RAST.CDS.50. MetaNetX MNXR63971.
- Glycyl-L-aspartate + H2O <=> L-aspartate + Glycine in the cytosol. Hydrolysis of Glycyl-L-aspartate (EC 3.4.11.23), encoded by (Slackia_equolifaciens_DSM_24851__.RAST.CDS.2224 or Slackia_equolifaciens_DSM_24851__.RAST.CDS.563) or Slackia_equolifaciens_DSM_24851__.RAST.CDS.50. MetaNetX MNXR63975.
- Glycyl-L-glutamine + H2O <=> L-glutamine + Glycine in the cytosol. Hydrolysis of Glycyl-L-glutamine (EC 3.4.11.23), encoded by (Slackia_equolifaciens_DSM_24851__.RAST.CDS.563 or Slackia_equolifaciens_DSM_24851__.RAST.CDS.2224) or Slackia_equolifaciens_DSM_24851__.RAST.CDS.50. MetaNetX MNXR63972.
- Glycyl-L-glutamate + H2O <=> L-glutamate + Glycine in the cytosol. Hydrolysis of Glycyl-L-glutamate (EC 3.4.11.23), encoded by (Slackia_equolifaciens_DSM_24851__.RAST.CDS.2224 or Slackia_equolifaciens_DSM_24851__.RAST.CDS.563) or Slackia_equolifaciens_DSM_24851__.RAST.CDS.50. MetaNetX MNXR63973.
- Glycylleucine + H2O <=> Glycine + L-leucine in the cytosol. Hydrolysis of Glycylleucine (EC 3.4.11.2), encoded by (Slackia_equolifaciens_DSM_24851__.RAST.CDS.563 or Slackia_equolifaciens_DSM_24851__.RAST.CDS.2224) or Slackia_equolifaciens_DSM_24851__.RAST.CDS.50. MetaNetX MNXR100349.
- Glycylphenylalanine + H2O <=> Glycine + L-phenylalanine in the cytosol. Hydrolysis of Glycylphenylalanine (EC 3.4.11.2), encoded by (Slackia_equolifaciens_DSM_24851__.RAST.CDS.2224 or Slackia_equolifaciens_DSM_24851__.RAST.CDS.563) or Slackia_equolifaciens_DSM_24851__.RAST.CDS.50. MetaNetX MNXR100357.
- Glycylproline + H2O <=> Glycine + L-proline in the cytosol. Hydrolysis of Prolylglycine (EC 3.4.13.18), encoded by (Slackia_equolifaciens_DSM_24851__.RAST.CDS.2224 or Slackia_equolifaciens_DSM_24851__.RAST.CDS.563) or Slackia_equolifaciens_DSM_24851__.RAST.CDS.50. MetaNetX MNXR100360.
- Glycyl-L-tyrosine + H2O <=> Glycine + L-tyrosine in the cytosol. Hydrolysis of Glycyl-L-tyrosine (EC 3.4.11.23), encoded by (Slackia_equolifaciens_DSM_24851__.RAST.CDS.563 or Slackia_equolifaciens_DSM_24851__.RAST.CDS.2224) or Slackia_equolifaciens_DSM_24851__.RAST.CDS.50. MetaNetX MNXR29607.
- Gly-Cys + H2O => L-cysteine + Glycine in the cytosol. Gly-Cys aminopeptidase, encoded by (Slackia_equolifaciens_DSM_24851__.RAST.CDS.2224 or Slackia_equolifaciens_DSM_24851__.RAST.CDS.563) or Slackia_equolifaciens_DSM_24851__.RAST.CDS.50. MetaNetX MNXR29604.

Genes: Slackia_equolifaciens_DSM_24851__.RAST.CDS.2224, Slackia_equolifaciens_DSM_24851__.RAST.CDS.563, Slackia_equolifaciens_DSM_24851__.RAST.CDS.50